# Vesicle trafficking > post-Golgi trafficking > vesicle tethering > HOPS/CORVET tethering complexes > HOPS-specific component VPS39

Organism: Saccharum spontaneum
Source: MapMan bin assignment (PLAZA 5.0)

Genes assigned to this bin (4):
Sspon.01G0027010-2C Sspon.01G0027030-2D Sspon.01G0027030-1A Sspon.01G0027010-1A

Identifier: 22.3.4.9.5
Parent bin: Vesicle trafficking > post-Golgi trafficking > vesicle tethering > HOPS/CORVET tethering complexes
